L-arginine biosynthesis I (via L-ornithine)

Organism: Zea mays Ms71
Source: MaizeGDB_E2P2_Ms71 E2P2 pathway table (computationally predicted pathway/genome database)

Reactions in order:
1. 2 ATP + L-glutamine + hydrogen carbonate + H2O => L-glutamate + carbamoyl phosphate + 2 ADP + phosphate + 2 H+ (EC 6.3.5.5; CARBPSYN-RXN)
   enzyme: carbamoyl-phosphate synthase (glutamine-hydrolyzing), encoded by Zm00035ab165190, Zm00035ab194540, Zm00035ab261580, Zm00035ab370570
[L-ornithine biosynthesis I]
2. acetyl-CoA + L-glutamate => N-acetyl-L-glutamate + coenzyme A + H+ (EC 2.3.1.1; N-ACETYLTRANSFER-RXN)
   enzyme: amino-acid N-acetyltransferase, encoded by Zm00035ab013200, Zm00035ab092840, Zm00035ab166320, Zm00035ab339020, Zm00035ab419580
3. N-acetyl-L-glutamate + ATP => N-acetylglutamyl-phosphate + ADP (EC 2.7.2.8; ACETYLGLUTKIN-RXN)
   enzyme: acetylglutamate kinase, encoded by Zm00035ab076620, Zm00035ab192370
4. H+ + N-acetylglutamyl-phosphate + NADPH => N-acetyl-L-glutamate 5-semialdehyde + NADP+ + phosphate (EC 1.2.1.38; N-ACETYLGLUTPREDUCT-RXN)
   enzyme: N-acetyl-gamma-glutamyl-phosphate reductase, encoded by Zm00035ab053000
5. L-glutamate + N-acetyl-L-glutamate 5-semialdehyde <=> N-acetyl-L-ornithine + 2-oxoglutarate (EC 2.6.1.11; ACETYLORNTRANSAM-RXN)
   enzyme: acetylornithine transaminase, encoded by Zm00035ab274170
6. N-acetyl-L-ornithine + H2O => L-ornithine + acetate (EC 3.5.1.16; ACETYLORNDEACET-RXN)
   enzyme: acetylornithine deacetylase, encoded by Zm00035ab100250, Zm00035ab198990, Zm00035ab260510
7. L-ornithine + carbamoyl phosphate <=> H+ + L-citrulline + phosphate (EC 2.1.3.3; ORNCARBAMTRANSFER-RXN)
   enzyme: ornithine carbamoyltransferase, encoded by Zm00035ab112840, Zm00035ab129900, Zm00035ab194180, Zm00035ab261330, Zm00035ab418180
   follows step 1
8. L-aspartate + L-citrulline + ATP => H+ + L-arginino-succinate + diphosphate + AMP (EC 6.3.4.5; ARGSUCCINSYN-RXN)
   enzyme: argininosuccinate synthase, encoded by Zm00035ab427360
9. L-arginino-succinate => L-arginine + fumarate (EC 4.3.2.1; ARGSUCCINLYA-RXN)
   enzyme: argininosuccinate lyase, encoded by Zm00035ab411040

Genes (23): Zm00035ab165190, Zm00035ab194540, Zm00035ab261580, Zm00035ab370570, Zm00035ab013200, Zm00035ab092840, Zm00035ab166320, Zm00035ab339020, Zm00035ab419580, Zm00035ab076620, Zm00035ab192370, Zm00035ab053000, Zm00035ab274170, Zm00035ab100250, Zm00035ab198990, Zm00035ab260510, Zm00035ab112840, Zm00035ab129900, Zm00035ab194180, Zm00035ab261330, Zm00035ab418180, Zm00035ab427360, Zm00035ab411040

Identifier: ARGSYN-PWY
Pathway class: L-arginine Biosynthesis
Sub-pathways: L-ornithine biosynthesis I
Linked pathways: L-glutamate -> L-glutamate Biosynthesis; L-aspartate -> L-aspartate biosynthesis
Evidence in the reference record: computational

Summary (from the reference record of this pathway):
In bacteria, fungi and plants, arginine is synthesized from ornithine. Ornithine can be formed either from the liner pathway (depicted here), or from the cyclic pathway (arginine biosynthesis II (acetyl cycle)). In the linear pathway, acetylornithine deacetylase (NAOD) is required for releasing ornithine from acetylornithine. NAOD activity has not been reported in plants. In the cyclic pathway, acetylornithine:N-acetylglutamate actyltransferase is required for releasing ornithine from acetylornithine. Arabidopsis homologs have been identified for catalyzing each of the steps in arginine biosynthesis. Yet, none has been demonstrated with enzyme activity experimentally.
